Predicted complex C11orf58-EGLN3-PRTN3-TMEM69
Organism: Homo sapiens
Complex Portal accession: CPX-17506

Components:
1. C11orf58 (Small acidic protein, UniProt O00193)
2. PRTN3 (Myeloblastin, UniProt P24158)
3. TMEM69 (Transmembrane protein 69, UniProt Q5SWH9)
4. EGLN3 (Prolyl hydroxylase EGLN3, UniProt Q9H6Z9)

hu.MAP: huMAP3_12334.1
Evidence: machine learning method evidence used in automatic assertion (ECO:0008004)